A KEGG organism pathway
Organism: Natrarchaeobaculum sulfurireducens AArc-Mg (Prokaryotes > Archaea > Methanobacteriota > Natrarchaeobaculum)
Genes are placed on KEGG's reference pathway by orthology. The organism may not use every step.

Reaction sequence 1 (genes listed for only part of it)
1. GTP => 2,5-Diamino-6-(5-phospho-D-ribosylamino)pyrimidin-4(3H)-one. Reaction R00425. No gene is listed for this step.
2. 2,5-Diamino-6-(5-phospho-D-ribosylamino)pyrimidin-4(3H)-one => 2,5-Diamino-6-(5-phospho-D-ribitylamino)pyrimidin-4(3H)-one. 2,5-Diamino-6-(5-phospho-D-ribosylamino)pyrimidin-4(3H)-one + NADH + H+ <=> 2,5-Diamino-6-(5-phospho-D-ribitylamino)pyrimidin-4(3H)-one + NAD+ (R09375, EC 1.1.1.302). Catalysed by 2,5-diamino-6-(ribosylamino)-4(3H)-pyrimidinone 5'-phosphate reductase: AArcMg_1297. Alternatively: 2,5-Diamino-6-(5-phospho-D-ribosylamino)pyrimidin-4(3H)-one + NADPH + H+ <=> 2,5-Diamino-6-(5-phospho-D-ribitylamino)pyrimidin-4(3H)-one + NADP+ (R09376, EC 1.1.1.302). Catalysed by 2,5-diamino-6-(ribosylamino)-4(3H)-pyrimidinone 5'-phosphate reductase: AArcMg_1297.
3. 2,5-Diamino-6-(5-phospho-D-ribitylamino)pyrimidin-4(3H)-one => 5-Amino-6-(5'-phospho-D-ribitylamino)uracil. Reaction R09377. No gene is listed for this step.
4. 5-Amino-6-(5'-phospho-D-ribitylamino)uracil => 5-Amino-6-(1-D-ribitylamino)uracil. Reaction R07280. No gene is listed for this step.
5. New starting compound: D-Ribulose 5-phosphate => L-3,4-Dihydroxybutan-2-one 4-phosphate. D-Ribulose 5-phosphate <=> L-3,4-Dihydroxybutan-2-one 4-phosphate + Formate (R07281, EC 4.1.99.12). Catalysed by 3,4-dihydroxy 2-butanone 4-phosphate synthase: AArcMg_2899.
6. 5-Amino-6-(1-D-ribitylamino)uracil + L-3,4-Dihydroxybutan-2-one 4-phosphate => 6,7-Dimethyl-8-(D-ribityl)lumazine. 5-Amino-6-(1-D-ribitylamino)uracil + L-3,4-Dihydroxybutan-2-one 4-phosphate <=> 6,7-Dimethyl-8-(D-ribityl)lumazine + 2 H2O + Orthophosphate (R04457, EC 2.5.1.78). Catalysed by 6,7-dimethyl-8-ribityllumazine synthase: AArcMg_1043.
7. 6,7-Dimethyl-8-(D-ribityl)lumazine => Riboflavin. 2 6,7-Dimethyl-8-(D-ribityl)lumazine <=> Riboflavin + 5-Amino-6-(1-D-ribitylamino)uracil (R00066, EC 2.5.1.9). Catalysed by riboflavin synthase: AArcMg_0419.
8. Riboflavin => FMN. Reaction R00549. No gene is listed for this step.
9. FMN => FAD. ATP + FMN <=> Diphosphate + FAD (R00161, EC 2.7.7.2). Catalysed by FAD synthetase: AArcMg_2237.

Further reactions
GTP => 2-Amino-5-formylamino-6-(5-phospho-D-ribosylamino)pyrimidin-4(3H)-one. GTP + 3 H2O <=> 2-Amino-5-formylamino-6-(5-phospho-D-ribosylamino)pyrimidin-4(3H)-one + 2 Orthophosphate (R07306, EC 3.5.4.29). Catalysed by GTP cyclohydrolase IIa: AArcMg_1652, AArcMg_4012.
Riboflavin => FMN. CTP + Riboflavin <=> CDP + FMN (R08574, EC 2.7.1.161). Catalysed by riboflavin kinase, archaea type: AArcMg_2900.
Reduced FMN => Dimethylbenzimidazole. Reduced FMN + Oxygen <=> Dimethylbenzimidazole + D-Erythrose 4-phosphate + H2O (R09083, EC 1.13.11.79). Catalysed by 5,6-dimethylbenzimidazole synthase: AArcMg_2113.
Dimethylallyl diphosphate => Dimethylallyl phosphate. Dimethylallyl diphosphate + H2O <=> Dimethylallyl phosphate + Orthophosphate (R12896, EC 3.6.1.-). Catalysed by ADP-ribose diphosphatase: AArcMg_0170, AArcMg_0722.
Prenol => Dimethylallyl phosphate. Prenol + ATP <=> Dimethylallyl phosphate + ADP (R12897, EC 2.7.1.-). Catalysed by hydroxyethylthiazole kinase: AArcMg_3519.

The pathway described above: Riboflavin metabolism - Natrarchaeobaculum sulfurireducens AArc-Mg
KEGG pathway nag00740
Class: Metabolism > Metabolism of cofactors and vitamins
